MapMan bin: Solute transport > carrier-mediated transport > DMT superfamily > organic cation transporter (PUP)
Species: Cucumis sativus L.
Database: MapMan bin assignment (PLAZA 5.0)
Identifier: 24.2.1.6
Parent bin: Solute transport > carrier-mediated transport > DMT superfamily

Genes assigned to this bin (10):
CsaV3_1G011670 CsaV3_1G032480 CsaV3_1G032490 CsaV3_1G032500 CsaV3_1G038760 CsaV3_2G007470 CsaV3_2G007480 CsaV3_2G029980 CsaV3_2G029990 CsaV3_6G006610
